Lipoprotein biosynthesis (diacylglyceryl transfer) in Streptomyces griseoruber

Class: Protein modification. Proteins placed by automatic annotation (unreviewed entries).

Member: phosphatidylglycerol--prolipoprotein diacylglyceryl transferase (EC 2.5.1.145). Genes: lgt (AQJ64_05930, A0A117RET3)
  L-cysteinyl-[prolipoprotein] + a 1,2-diacyl-sn-glycero-3-phospho-(1'-sn-glycerol) = an S-1,2-diacyl-sn-glyceryl-L-cysteinyl-[prolipoprotein] + sn-glycerol 1-phosphate + H(+) [RHEA:56712]
